Organism: Marinoscillum furvescens DSM 4134. Proteins placed by automatic annotation (unreviewed entries).

Sub-pathway: pyridoxine 5'-phosphate from D-erythrose 4-phosphate
Step 5 of 5: pyridoxine 5'-phosphate synthase (EC 2.6.99.2). Genes: pdxJ (C7460_103192, A0A3D9L865)
  3-amino-2-oxopropyl phosphate + 1-deoxy-D-xylulose 5-phosphate = pyridoxine 5'-phosphate + phosphate + 2 H2O + H(+) [RHEA:15265]

Pathway: pyridoxine 5'-phosphate biosynthesis (cofactor biosynthesis) in Marinoscillum furvescens DSM 4134.
